GMP biosynthesis in Billgrantia gudaonensis

Class: Purine metabolism. Proteins placed by automatic annotation (unreviewed entries).

Sub-pathway: GMP from XMP (L-Gln route)
Step 1 of 1: GMP synthase (glutamine-hydrolyzing) (EC 6.3.5.2). Genes: guaA (SAMN04487954_103188, A0A1G8RES8)
  XMP + L-glutamine + ATP + H2O = GMP + L-glutamate + AMP + diphosphate + 2 H(+) [RHEA:11680]
